# Inositol phosphate metabolism - Nosocomiicoccus ampullae
KEGG pathway namp00562
Organism: Nosocomiicoccus ampullae (Prokaryotes > Bacteria > Bacilli > Nosocomiicoccus)
Projected from a reference pathway through KEGG orthologs, so not all of it need apply to this organism.
Class: Metabolism > Carbohydrate metabolism

Reactions
- 1D-myo-Inositol 3-phosphate => myo-Inositol. 1D-myo-Inositol 3-phosphate + H2O <=> myo-Inositol + Orthophosphate (R01187, EC 3.1.3.25). Catalysed by myo-inositol-1(or 4)-monophosphatase: KPF49_02300.
- Inositol 1-phosphate => myo-Inositol. Inositol 1-phosphate + H2O <=> myo-Inositol + Orthophosphate (R01185, EC 3.1.3.25). Catalysed by myo-inositol-1(or 4)-monophosphatase: KPF49_02300.
- Glycerone phosphate => D-Glyceraldehyde 3-phosphate. D-Glyceraldehyde 3-phosphate <=> Glycerone phosphate (R01015, EC 5.3.1.1). Catalysed by triosephosphate isomerase (TIM): tpiA (KPF49_01465).
- myo-Inositol 4-phosphate => myo-Inositol. myo-Inositol 4-phosphate + H2O <=> myo-Inositol + Orthophosphate (R01186, EC 3.1.3.25). Catalysed by myo-inositol-1(or 4)-monophosphatase: KPF49_02300.
